Pectin degradation in Faecalibacterium prausnitzii

Class: Glycan metabolism. Proteins placed by automatic annotation (unreviewed entries).

Sub-pathway: 2-dehydro-3-deoxy-D-gluconate from pectin
Step 1 of 5: pectinesterase (EC 3.1.1.11). Genes: pemA (FPPS064S07_00171, A0A564T1J0)
  [(1->4)-alpha-D-galacturonosyl methyl ester](n) + n H2O = [(1->4)-alpha-D-galacturonosyl](n) + n methanol + n H(+) [RHEA:22380]
Step 4 of 5: 5-dehydro-4-deoxy-D-glucuronate isomerase (EC 5.3.1.17). Genes: kduI (FPPS064S07_01652, A0A564UN25)
  5-dehydro-4-deoxy-D-glucuronate = 3-deoxy-D-glycero-2,5-hexodiulosonate [RHEA:23896]
